Pathway: Folate biosynthesis - Lacrimispora sinapis
KEGG pathway lsia00790
Organism: Lacrimispora sinapis (Prokaryotes > Bacteria > Clostridia > Lacrimispora)
Projected from a reference pathway through KEGG orthologs, so not all of it need apply to this organism.
Only part of this genome's gene assignments is listed here.
Class: Metabolism > Metabolism of cofactors and vitamins

[Reactions]
  GTP => 2,5-Diamino-6-(5-phospho-D-ribosylamino)pyrimidin-4(3H)-one. GTP + 4 H2O <=> Formate + 2,5-Diamino-6-(5-phospho-D-ribosylamino)pyrimidin-4(3H)-one + 2 Orthophosphate (R00425, EC 3.5.4.25). Catalysed by 3,4-dihydroxy 2-butanone 4-phosphate synthase / GTP cyclohydrolase II: VIG27_06375.
  GTP => (8S)-3',8-Cyclo-7,8-dihydroguanosine 5'-triphosphate. GTP + S-Adenosyl-L-methionine + Reduced acceptor <=> (8S)-3',8-Cyclo-7,8-dihydroguanosine 5'-triphosphate + 5'-Deoxyadenosine + L-Methionine + Acceptor (R09394, EC 4.1.99.22). Catalysed by GTP 3',8-cyclase: moaA (VIG27_11000).
  (8S)-3',8-Cyclo-7,8-dihydroguanosine 5'-triphosphate => Precursor Z. (8S)-3',8-Cyclo-7,8-dihydroguanosine 5'-triphosphate + H2O <=> Precursor Z + Diphosphate (R11372, EC 4.6.1.17). Catalysed by cyclic pyranopterin monophosphate synthase: moaC (VIG27_10970).
